Lipopolysaccharide biosynthesis in Pseudomonas alkylphenolica

Class: Bacterial outer membrane biogenesis. Proteins placed by automatic annotation (unreviewed entries).

Member: 3-deoxy-8-phosphooctulonate synthase (EC 2.5.1.55). Genes: kdsA (GPJ81_20495, A0A6I6H432)
  D-arabinose 5-phosphate + phosphoenolpyruvate + H2O = 3-deoxy-alpha-D-manno-2-octulosonate-8-phosphate + phosphate [RHEA:14053]
Member: Kdo2-lipid IVA acyltransferase (EC 2.3.1.241). Genes: lpxL (GPJ81_07215, A0A6I6GWS3)
  an alpha-Kdo-(2->4)-alpha-Kdo-(2->6)-lipid IVA + a fatty acyl-[ACP] = an alpha-Kdo-(2->4)-alpha-Kdo-(2->6)-(acyl)-lipid IVA + holo-[ACP] [RHEA:69396]
